Signaling Pathways

Organism: Saccharomyces cerevisiae
Source: Reactome R-SCE-162582

Inferred computationally, by protein orthology, from the curated human pathway; names of forms and residue numbers follow that pathway's proteins.

References, PMID: 15520807, 19935667, 19458711, 19762341, 11742412, 15450248, 21252999, 17496910, 19619488, 16260143, 17084981, 16939974, 21781017, 19648010, 18483217, 17604717, 19536106, 18043707, 19379690, 15863030

Contains the pathways:
- Signaling by Receptor Tyrosine Kinases
- Signaling by GPCR
- MTOR signalling
- Signaling by Nuclear Receptors
- MAPK family signaling cascades
- Signaling by TGFB family members
- Death Receptor Signaling
- Signaling by Rho GTPases, Miro GTPases and RHOBTB3
- Intracellular signaling by second messengers
- Signaling by Hedgehog
- Integrin signaling
- Signaling by WNT

Participating genes (sub-pathways included) (215): ACT1, ALD2, ALD4, ALD5, ALD6, ARA1, ARC15, ARC18, ARC19, ARC35, ARC40, ARP2, ARP3, AVO1, BAG7, BCY1, BEM1, BEM2, BEM3, BIT2, BIT61, BMH1, BMH2, BUD2, BUD5, BUR2, CDC14, CDC25, CDC42, CHC1, CKA1, CKA2, CKB1, CLA4, CPR7, CRM1, CRP1, CTK2, DBP2, DCK1, DPP1, ECM25, EDE1, EMP47, ERG24, ESS1, FKH1, FPR1, FUS2, GAL83, GAT1, GCN5, GCY1, GEM1, GLN3, GPA1, GPA2, GTR1, GTR2, GZF3, HCM1, HFD1, HMT1, HOG1, HSC82, HSE1, HSP82, IQG1, KEX2, KIN1, KIN2, LCB4, LCB5, LDH1, LEE1, LPP1, LSB1, LST8, LTE1, MAF1, MAM33, MCM1, MDG1, MGA2, MIH1, MLC1, MLC2, MSG5, MSS4, MYO1, MYO2, MYO4, NAS6, NCP1, NOP13, PBR1, PDE2, PEP8, PKC1, PKH2, PLB1, PLB2, PLB3, PPH21, PPH22, PPT1, RAM1, RAM2, RAS2, RDI1, RGA1, RGA2, RGD1, RGS2, RHB1, RHO1, RHO2, RHO3, RHO4, RHO5, RPB10, RPB11, RPB2, RPB3, RPB4, RPB5, RPB7, RPB8, RPB9, RPC10, RPO21, RPO26, RPS6A, RPS6B, RSP5, RSR1, RTS1, RTT10, SAC7, SAS2, SBA1, SCH9, SCS2, SCS22, SDP1, SEC9, SED5, SFA1, SGV1, SIP1, SIP2, SKM1, SLT2, SLY1, SMK1, SNF1, SNF4, SNX3, SPO1, SPO14, SPO20, SPT15, SPT23, SRL4, SST2, STE20, STI1, STV1, TDA5, TEP1, TFG1, TFG2, TIF3, TIF4631, TIF4632, TIM54, TOA1, TOA2, TOR2, TPD3, TPK1, TPK2, TPK3, TPM1, TPM2, TSC11, UBX2, VMA1, VMA10, VMA13, VMA16, VMA2, VMA3, VMA4, VMA5, VMA6, VMA7, VMA8, VMA9, VPH1, VPS15, VPS29, VPS34, VPS35, VPS70, YDL114W, YDL124W, YJR096W, YJU3, YLR118C, YPK1, YPK3, YPL150W, YPR1, YPT7